EMBL GEMs Lactobacillus aquaticus DSM 21051, a genome-scale metabolic model of Lactobacillus aquaticus DSM 21051: subsystems with one or two reactions
The model file names no subsystems; reactions are grouped by the subsystem or pathway that their identifiers have in BiGG, VMH, KEGG or MetaCyc, so a group may be only a fragment of its pathway.

Ubiquinone and other terpenoid-quinone biosynthesis
- 2-Oxoglutarate + H+ + Isochorismate => 2-Succinyl-6-hydroxy-2,4-cyclohexadiene-1-carboxylate + CO2 + Pyruvate in the cytosol. 2 succinyl 6 hydroxy 2 4 cyclohexadiene 1 carboxylate synthase (EC 2.2.1.9, 2.5.1.64, 4.1.1.71), encoded by WP_057875457.1.

Urea cycle and metabolism of amino groups
- 4-Aminobutanal + H2O + NADP+ => 4-Aminobutanoate + 2 H+ + NADPH in the cytosol. 4-Aminobutyraldehyde:NAD+ oxidoreductase (EC 1.2.1.3), no gene assigned.

Carbohydrate Metabolism
- (S)-2-Acetolactate + H+ => CO2 + R Acetoin in the cytosol. Acetolactate decarboxylase (EC 4.1.1.5), encoded by WP_057875335.1.

Alternate Carbon, Butanediol Metabolism
- CoA + NAD+ + R Acetoin => Acetaldehyde + Acetyl-CoA + H+ + NADH in the cytosol. Acetoin dehydrogenase, encoded by WP_057875355.1 and WP_057875356.1 and WP_057875357.1 and WP_057875358.1.

Pyruvate Met
- Acetyl phosphate + H2O => Acetate + H+ + Phosphate in the cytosol. Acylphosphatase (2) (EC 3.6.1.7), encoded by WP_057875792.1.

Nucleotides
- DAMP + DATP <=> 2 DADP in the cytosol. Adenylate kinase (d form), encoded by WP_057876985.1.

Purine metabolism (De novo)
- 5-amino-1-(5-phospho-D-ribosyl)imidazole + ATP + CO2 + H2O => 5-amino-1-(5-phospho-D-ribosyl)imidazole-4-carboxylate + ADP + 2 H+ + Phosphate in the cytosol. Phosphoribosylaminoimidazole carboxylase  ATP dependent, encoded by WP_083488363.1 and WP_083488369.1.

Stickland Reaction
- 2-Oxoglutarate + D-Alanine <=> D-Glutamate + Pyruvate in the cytosol. D-alanine transaminase (EC 2.6.1.21), encoded by WP_057875244.1.

Glycerolipid metabolism
- D-Glyceraldehyde + H+ + NADPH => Glycerol + NADP+ in the cytosol. Alcohol dehydrogenase  glycerol  NADP (EC 1.1.1.72), encoded by WP_057875153.1.
- ATP + Dihydroxyacetone => ADP + Dihydroxyacetone phosphate + H+ in the cytosol. Dihydroxyacetone kinase (EC 2.7.1.29), encoded by WP_057876112.1 or WP_057876724.1.

1 2 Propanediol Catabolism
- H+ + NADH + Propanal <=> NAD+ + 1-Propanol in the cytosol. Alcohol dehydrogenase Propanal (EC 1.1.1.202), encoded by WP_057876815.1.

Phenylalanine, tyrosine and tryptophan biosynthesis
- Chorismate + Ammonium => Anthranilate + H+ + H2O + Pyruvate in the cytosol. Anthranilate synthase 2 (EC 4.1.3.27), encoded by WP_057876026.1 and WP_057876027.1.

Glycine, serine and threonine metabolism
- Betaine aldehyde + H2O + NAD+ => Glycine betaine + 2 H+ + NADH in the cytosol. Betaine-aldehyde dehydrogenase (EC 1.2.1.8), no gene assigned.
- Glycine + H+ + Lipoylprotein => CO2 + S Aminomethyldihydrolipoylprotein in the cytosol. Glycine-cleavage complex (EC 1.4.4.2), no gene assigned.

Starch and sucrose metabolism
- ATP + H2O + Cellobiose => ADP + D-Glucose 6-phosphate + D-Glucose + H+ in the cytosol. Beta-glucoside kinase, encoded by WP_083488419.1.
- H2O + Maltose => 2 D-Glucose in the cytosol. Alpha glucosidase (EC 3.2.1.20), encoded by WP_057875322.1 or WP_057876619.1.

Other Amino Acid Metabolism
- Choline + NAD+ => Betaine aldehyde + H+ + NADH in the cytosol. Choline dehydrogenase (EC 1.1.1.1), encoded by WP_057876630.1.

Alternate Carbon and Nitrogen source, Amines and Polyamines Metabolism
- H2O + Choline sulfate => Choline + H+ + Sulfate in the cytosol. CHOLINE-SULFATASE-RXN (EC 3.1.6.6), no gene assigned.

Membrane bioenergetics
- 2 H+ [cytosol] + 0.5 O2 [cytosol] + Menaquinol 7 [cytosol] => H2O [cytosol] + 2 H+ [extracellular space] + Menaquinone 7 [cytosol]. Menaquinol oxidase  71 protons, encoded by WP_057876191.1 and WP_057876192.1.
- H+ + NADH + Menaquinone 7 => NAD+ + Menaquinol 7 in the cytosol. NADH dehydrogenase  Menaquinone 7  no proton, encoded by WP_057876197.1.

Purine metabolism
- ATP + Deoxyadenosine => ADP + DAMP + H+ in the cytosol. Deoxyadenosine kinase (EC 2.7.1.76), encoded by WP_057876220.1.
- ATP + IDP => ADP + ITP in the cytosol. Nucleoside diphosphate kinase  ATPIDP (EC 2.7.4.6), no gene assigned.

Folate biosynthesis
- Dihydroneopterin => Glycolaldehyde + 2 Amino 4 hydroxy 6 hydroxymethyl 7 8 dihydropteridine in the cytosol. Dihydroneopterin aldolase, encoded by WP_057875635.1.
- 4-Aminobenzoate + 2 Amino 4 hydroxy 6 hydroxymethyl 7 8 dihydropteridine => Dihydropteroate + H2O in the cytosol. Dihydropteroate synthase, encoded by WP_057875632.1.

Riboflavin metabolism
- GTP + 3 H2O => Formate + 2 H+ + Diphosphate + 2 5 Diamino 6 hydroxy 4 5 phosphoribosylamino pyrimidine in the cytosol. GTP cyclohydrolase II, encoded by WP_057876156.1.
- H+ + H2O + 2 5 Diamino 6 hydroxy 4 5 phosphoribosylamino pyrimidine => 5-Amino-6-(5'-phosphoribosylamino)uracil + Ammonium in the cytosol. Diaminohydroxyphosphoribosylaminopyrimidine deaminase, encoded by WP_057876154.1.

Polyprenyl Metabolism
- Farnesyl diphosphate + 7 Isopentenyl diphosphate => 7 Diphosphate + All trans Decaprenyl diphosphate in the cytosol. Decaprenyl synthase (EC 2.5.1.91), no gene assigned.
- Isopentenyl diphosphate + All trans Decaprenyl diphosphate => Diphosphate + Undecaprenyl diphosphate in the cytosol. Undecaprenyl-diphosphate synthase, encoded by WP_083488349.1.

Fatty acid synthesis
- 3 H+ + Malonyl-[acyl-carrier protein] + 2 NADPH + Octadecanoyl-ACP (n-C18:0ACP) => Acyl carrier protein + CO2 + H2O + 2 NADP+ + Eicosanoyl-ACP (n-C20:0) in the cytosol. Fatty acid biosynthesis (n-C20:0), no gene assigned.

Fructose and mannose metabolism
- D-Fructose 1-phosphate <=> Dihydroxyacetone phosphate + D-Glyceraldehyde in the cytosol. D Fructose 1 phosphate D glyceraldehyde 3 phosphate lyase (EC 4.1.2.13), encoded by WP_057876498.1.
- NAD+ + D-Sorbitol => D-Fructose + H+ + NADH in the cytosol. D sorbitol dehydrogenase  D fructose producing (EC 1.1.1.15), no gene assigned.

Energy Metabolism
- 2 Fe3+ [extracellular space] + Ubiquinol [cytosol] => 2 Fe2+ [extracellular space] + 2 H+ [extracellular space] + Ubiquinone [cytosol]. Quinon:iron(III) oxidoreductase, no gene assigned.
- FADH2 + 2 NAD+ + Ferredoxin (reduced form 4:2) <=> FAD + 2 NADH + Ferredoxin (oxidized form 4:2) in the cytosol. NAD:FAD oxidoreductase, no gene assigned.

One carbon pool by folate
- 5,6,7,8-Tetrahydrofolate + S Aminomethyldihydrolipoylprotein => 5,10-Methylenetetrahydrofolate + Ammonium + Dihydrolipolprotein in the cytosol. Glycine cleavage complex (EC 2.1.2.10), no gene assigned.

Glutamate metabolism
- ATP + L-Glutamate + Ammonium => ADP + L-Glutamine + H+ + Phosphate in the cytosol. Glutamine synthetase (EC 6.3.1.2), encoded by WP_057875886.1.
- 2-Oxoglutarate + L-Glutamine + H+ + NADPH => 2 L-Glutamate + NADP+ in the cytosol. Glutamate synthase (NADPH) (EC 1.4.1.13), encoded by WP_057875514.1 and WP_057875515.1.

Putative Transporters
- 4-Aminobutanoate [cytosol] + L-Glutamate [extracellular space] <=> L-Glutamate [cytosol] + 4-Aminobutanoate [extracellular space]. 4-aminobutyrate/glutamate antiport, encoded by WP_083488351.1.

Glyoxylate Metabolism
- ATP + (R)-Glycerate => 3-Phospho-D-glycerate + ADP + H+ in the cytosol. Glycerate kinase (EC 2.7.1.31), encoded by WP_057876694.1.

Glyoxylate and dicarboxylate metabolism
- Glycolate + O2 => Glyoxylate + Hydrogen peroxide in the cytosol. Glycolate oxidase (EC 1.1.3.15), no gene assigned.

Calvin cycle/Pentose phosphate pathway
- (R)-S-Lactoylglutathione <=> Reduced glutathione + Methylglyoxal in the cytosol. Glyoxalase I; Ni-dependent (EC 4.4.1.5), no gene assigned.

Glutathione metabolism
- 2 Reduced glutathione + Hydrogen peroxide => Oxidized glutathione + 2 H2O in the cytosol. Glutathione peridoxase (EC 1.11.1.9), encoded by WP_057875710.1.

Central Metabolism
- Myo-Inositol + NAD+ => H+ + NADH + 2-Inosose in the cytosol. Inositol 2-dehydrogenase (EC 1.1.1.18), encoded by WP_057874951.1 or WP_057876091.1.
- ATP + Phosphate + Pyruvate => AMP + H+ + Phosphoenolpyruvate + Diphosphate in the cytosol. Pyruvate,phosphate dikinase. (EC 2.7.9.1), encoded by WP_057876153.1.

Inositol phosphate metabolism
- D-Glucose 6-phosphate => 1D-myo-Inositol 1-phosphate in the cytosol. Myo Inositol 1 phosphate synthase (EC 5.5.1.4), no gene assigned.

NAD Metabolism
- ATP + Deamino-NAD+ + L-Glutamine + H2O => AMP + L-Glutamate + H+ + NAD+ + Diphosphate in the cytosol. Nicotinate-mononucleotide adenylyltransferase (EC 6.3.5.1), encoded by WP_057876706.1.
- H2O + NMN => Phosphate + N Ribosylnicotinamide C11H15N2O5 in the cytosol. Nicotinamide ribonucleotide phosphohydrolase (EC 3.1.3.5), encoded by WP_057876453.1.

Nicotinate and nicotinamide metabolism
- H+ + Nicotinate + 5-Phospho-alpha-D-ribose 1-diphosphate => Nicotinate D-ribonucleotide + Diphosphate in the cytosol. NAPRTase (EC 2.4.2.11), encoded by WP_057876318.1 or WP_057876390.1.

Other
- H+ + Ammonia <=> Ammonium in the cytosol. Ammomnium proton dissociation, spontaneous (no gene).

Biomass and maintenance functions
- ATP + H2O => ADP + H+ + Phosphate in the cytosol. Nucleoside-triphosphatase (ATP) (EC 3.6.4.9), encoded by WP_057875715.1 or WP_057875877.1 or WP_057876062.1.
- ATP + H2O => ADP + H+ + Phosphate in the cytosol. ATP maintenance requirement (EC 3.6.1.15, 3.6.1.3, 3.6.1.5), spontaneous (no gene).

Nitrite metabolism
- Nitrate + Reduced thioredoxin => H2O + Nitrite + Oxidized thioredoxin in the cytosol. NTRARz, encoded by WP_057876181.1.

Nitrogen metabolism
- 3 Ubiquinol-8 [cytosol] + 2 H+ [periplasm] + Nitrite [periplasm] => 3 Ubiquinone-8 [cytosol] + 2 H2O [periplasm] + Ammonium [periplasm]. Nitrite Reductase (Ubiquinole-8, periplasm), no gene assigned.
- 3 Menaquinol 8 [cytosol] + 2 H+ [periplasm] + Nitrite [periplasm] => 3 Menaquinone 8 [cytosol] + 2 H2O [periplasm] + Ammonium [periplasm]. Nitrite Reductase (Menaquinole-8, periplasm), no gene assigned.

Amino Acid Metabolism
- Glyceraldehyde 3-phosphate + L-Glutamine + Alpha-D-Ribose 5-phosphate => L-Glutamate + H+ + 3 H2O + Phosphate + Pyridoxal 5'-phosphate in the cytosol. Pyridoxal-5-phosphate synthase, no gene assigned.
- N2-Acetyl-L-ornithine + L-Glutamate <=> N-Acetyl-L-glutamate + Ornithine in the cytosol. Ornithine transacetylase (EC 2.3.1.35), encoded by WP_057875337.1 or WP_057875491.1.

Propanoate metabolism
- ATP + Bicarbonate + Propanoyl-CoA => ADP + H+ + (S)-Methylmalonyl-CoA + Phosphate in the cytosol. Propionyl-CoA carboxylase (EC 6.4.1.3), no gene assigned.

Respiration
- ATP + Diphosphate => ADP + Inorganic triphosphate in the cytosol. Polyphosphate kinase, encoded by WP_057875045.1.

Vitamins and Cofactor Biosynthesis
- D-4'-Phosphopantothenate + CTP + L-Cysteine => N-((R)-4-Phosphopantothenoyl)-L-cysteine + CDP + H+ + Phosphate in the cytosol. Phosphopantothenate-cysteine ligase (EC 6.3.2.5), encoded by WP_057875883.1.

Pyridoxine Metabolism
- 2 Hydrogen peroxide + Pyridoxamine => 2 H2O + Ammonium + 0.5 O2 + Pyridoxal in the cytosol. Pyridoxal oxidase (EC 1.4.3.5), no gene assigned.

Raffinose Metabolism
- H2O + Raffinose => D-Fructose + Melibiose in the cytosol. Raffinose hydrolyzing enzyme (EC 3.2.1.26), encoded by WP_057876787.1 or WP_057876789.1.

Alternate Carbon source
- H2O + Raffinose => D-Fructose + Melibiose in the periplasm. Raffinose hydrolase (EC 3.2.1.26), encoded by WP_057876789.1.

Pentose and glucuronate interconversions
- H+ [extracellular space] + Ribitol [extracellular space] => H+ [cytosol] + Ribitol [cytosol]. Ribitol transport in via proton symporter, no gene assigned.
- NAD+ + Ribitol <=> H+ + NADH + D-Ribulose in the cytosol. Ribitol dehydrogenase (EC 1.1.1.56), encoded by WP_083488297.1.

Secondary transporters
- H+ [extracellular space] + D-Sorbitol [extracellular space] => H+ [cytosol] + D-Sorbitol [cytosol]. D sorbitol transport in via proton symport, encoded by WP_057875211.1.

Alanine, aspartate and glutamate metabolism
- Pyruvate + L-Serine <=> L-Alanine + Hydroxypyruvate in the cytosol. Serine-pyruvate aminotransferase (EC 2.6.1.51), no gene assigned.

Lipopolysaccharide biosynthesis
- DTDP-L-rhamnose + NADP+ <=> DTDP-4-dehydro-6-deoxy-L-mannose + H+ + NADPH in the cytosol. DTDP-4-dehydrorhamnose reductase (EC 1.1.1.133), encoded by WP_057875469.1.

Glycine, serine, alanine, and threonine metabolism
- L-Allo-threonine => Acetaldehyde + Glycine in the cytosol. L-allo-Threonine Aldolase (EC 4.1.2.5), encoded by WP_057874980.1.
- L-Threonine => Acetaldehyde + Glycine in the cytosol. Threonine aldolase (EC 4.1.2.5), encoded by WP_057874980.1.

Tryptophan metabolism
- 2-Oxoglutarate + L-Tryptophan <=> L-Glutamate + Indolepyruvate in the cytosol. Tryptophan transaminase (EC 2.6.1.27), encoded by WP_057876814.1.

Aminosugar metabolism
- H2O + UDP-N-acetyl-D-glucosamine => N-Acetyl-D-mannosamine + H+ + UDP in the cytosol. UDP-N-acetyl-D-glucosamine 2-epimerase (Hydrolysis) (EC 5.1.3.7), encoded by WP_057876917.1.